Lipopolysaccharide Biosynthesis / Recycling in Haematobacter massiliensis CCUG 47968
Subsystem of EMBL GEMs Haematobacter massiliensis CCUG 47968, a genome-scale metabolic model of Haematobacter massiliensis CCUG 47968. It holds 43 reactions and 15 genes.
The model file names no subsystems; reactions are grouped by the subsystem or pathway that their identifiers have in BiGG, VMH, KEGG or MetaCyc, so a group may be only a fragment of its pathway.

1. 3-deoxy -D-manno-octulosonic -acid 8-phosphate synthase (KDOPS), EC 2.5.1.55
   D-Arabinose 5-phosphate + H2O + Phosphoenolpyruvate → 3-Deoxy-D-manno-octulosonate 8-phosphate + Phosphate  (cytosol)
   Genes: WP_084684224.1

2. 3-deoxy-manno-octulosonate-8-phosphatase (KDOPP), EC 3.1.3.45
   H2O + 3-Deoxy-D-manno-octulosonate 8-phosphate → 3-Deoxy-D-manno-2-octulosonate + Phosphate  (cytosol)

3. 3-deoxy-manno-octulosonate cytidylyltransferase (KDOCT2), EC 2.7.7.38
   CTP + 3-Deoxy-D-manno-2-octulosonate → CMP-3-deoxy-D-manno-octulosonate + Diphosphate  (cytosol)
   Genes: WP_035707654.1

4. 3-deoxy-D-manno-octulosonic acid transferase (MOAT), EC 2.4.99.12
   CMP-3-deoxy-D-manno-octulosonate + 2,3,2'3'-Tetrakis(beta-hydroxymyristoyl)-D-glucosaminyl-1,6-beta-D-glucosamine 1,4'-bisphosphate → CMP + H+ + KDO-lipid IV(A)  (cytosol)
   Genes: WP_035712414.1 or WP_084684172.1

5. 3-deoxy-D-manno-octulosonic acid transferase (MOAT2), EC 2.4.99.13
   CMP-3-deoxy-D-manno-octulosonate + KDO-lipid IV(A) → CMP + H+ + KDO(2)-lipid IV(A)  (cytosol)
   Genes: WP_035712414.1 or WP_084684172.1

6. 3-deoxy-D-manno-octulosonic acid transferase (glucosediaminyl) (MOAT2N)
   CMP-3-deoxy-D-manno-octulosonate + KDO-lipid IV(A) (glucosediaminyl) → CMP + H+ + KDO(2)-lipid IV(A) (glucosediaminyl)  (cytosol)
   Genes: WP_035712414.1

7. Endotoxin Synthesis (lauroyl transferase) (glucosediaminyl) (EDTXS1N)
   Dodecanoyl-ACP (n-C12:0ACP) + KDO(2)-lipid IV(A) (glucosediaminyl) → Acyl carrier protein + KDO(2)-lipid IV(A) with laurate (glucosediaminyl)  (cytosol)
   Genes: WP_051910869.1

8. UDP-N-acetylglucosamine acyltransferase (UAGAAT), EC 2.3.1.129
   (R)-3-Hydroxytetradecanoyl-[acyl-carrier protein] + UDP-N-acetyl-D-glucosamine ⇌ Acyl carrier protein + UDP-3-O-(3-hydroxytetradecanoyl)-N-acetylglucosamine  (cytosol)
   Genes: WP_035712858.1 or (WP_035708729.1 and WP_035712858.1)

9. UDP-2-N-acetylglucose-2,3-diamine acyltransferase (UAGAATN)
   (R)-3-Hydroxytetradecanoyl-[acyl-carrier protein] + UDP-2-N-acetylglucose-2,3-diamine ⇌ Acyl carrier protein + H+ + UDP-3-N-(3-hydroxytetradecanoyl)-2-N-acetylglucosediamine  (cytosol)

10. UDP-3-N-2-N-acetylglucosediamine deacetylase (UHGADAN)
   H2O + UDP-3-N-(3-hydroxytetradecanoyl)-2-N-acetylglucosediamine → Acetate + UDP-3-N-(3-hydroxytetradecanoyl)-glucose-2,3-diamine  (cytosol)

11. UDP-3-N-(3-hydroxymyristoyl)glucosediamine 2-N-acyltransferase (U23GAATN)
   (R)-3-Hydroxytetradecanoyl-[acyl-carrier protein] + UDP-3-N-(3-hydroxytetradecanoyl)-glucose-2,3-diamine → Acyl carrier protein + H+ + UDP-2,3-bis(3-hydroxytetradecanoyl)glucosediamine  (cytosol)
   Genes: WP_035706202.1

12. Lipid A disaccaride synthase (glucosediaminyl) (LPADSSN)
   2,3-Bis(3-hydroxytetradecanoyl)-beta-D-glucosediamine 1-phosphate + UDP-2,3-bis(3-hydroxytetradecanoyl)glucosediamine → H+ + UDP + Lipid A Disaccharide (glucosediaminyl)  (cytosol)
   Genes: WP_035712964.1

13. Tetraacyldisaccharide 4'kinase (glucosediaminyl) (TDSKN)
   ATP + Lipid A Disaccharide (glucosediaminyl) → ADP + H+ + 2,3,2'3'-Tetrakis(beta-hydroxymyristoyl)-D-glucosaminyl-1,6-beta-D-glucosediaminyl 1,4'-bisphosphate  (cytosol)
   Genes: WP_035712507.1

14. 3-deoxy-D-manno-octulosonic acid transferase (glucosediaminyl) (MOATN)
   CMP-3-deoxy-D-manno-octulosonate + 2,3,2'3'-Tetrakis(beta-hydroxymyristoyl)-D-glucosaminyl-1,6-beta-D-glucosediaminyl 1,4'-bisphosphate → CMP + H+ + KDO-lipid IV(A) (glucosediaminyl)  (cytosol)
   Genes: WP_035712414.1

15. UDP-N-2,N-3-di-(3-hydroxyacyl)glucosediamine pyrophosphatase (USHDN)
   H2O + UDP-2,3-bis(3-hydroxytetradecanoyl)glucosediamine → 2 H+ + UMP + 2,3-Bis(3-hydroxytetradecanoyl)-beta-D-glucosediamine 1-phosphate  (cytosol)

16. UDP-3-O-acetylglucosamine deacetylase (UHGADA), EC 3.5.1.108
   H2O + UDP-3-O-(3-hydroxytetradecanoyl)-N-acetylglucosamine → Acetate + UDP-3-O-(3-hydroxytetradecanoyl)-D-glucosamine  (cytosol)
   Genes: WP_035708451.1

17. UDP-3-O-(3-hydroxymyristoyl)glucosamine acyltransferase (U23GAAT), EC 2.3.1.191
   (R)-3-Hydroxytetradecanoyl-[acyl-carrier protein] + UDP-3-O-(3-hydroxytetradecanoyl)-D-glucosamine → Acyl carrier protein + H+ + UDP-2,3-bis(3-hydroxytetradecanoyl)glucosamine  (cytosol)
   Genes: WP_035706202.1

18. Lipid A disaccaride synthase (LPADSS), EC 2.4.1.182
   2,3-Bis(3-hydroxytetradecanoyl)-beta-D-glucosaminyl 1-phosphate + UDP-2,3-bis(3-hydroxytetradecanoyl)glucosamine → H+ + Lipid A Disaccharide + UDP  (cytosol)
   Genes: WP_035712964.1

19. Tetraacyldisaccharide 4'kinase (TDSK), EC 2.7.1.130
   ATP + Lipid A Disaccharide → ADP + H+ + 2,3,2'3'-Tetrakis(beta-hydroxymyristoyl)-D-glucosaminyl-1,6-beta-D-glucosamine 1,4'-bisphosphate  (cytosol)
   Genes: WP_035712507.1

20. UDP-sugar hydrolase (USHD), EC 3.6.1.54
   H2O + UDP-2,3-bis(3-hydroxytetradecanoyl)glucosamine → 2 H+ + 2,3-Bis(3-hydroxytetradecanoyl)-beta-D-glucosaminyl 1-phosphate + UMP  (cytosol)

21. Endotoxin Synthesis (myristoyl transferase) (glucosediaminyl) (EDTXS2N)
   Myristoyl-ACP (n-C14:0ACP) + KDO(2)-lipid IV(A) with laurate (glucosediaminyl) → Acyl carrier protein + KDO(2)-lipid (A) (glucosediaminyl)  (cytosol)

22. Heptosyltransferase I (LPS core synthesis) (glucosediaminyl) (HEPT1N)
   ADP-L-glycero-D-manno-heptose + KDO(2)-lipid (A) (glucosediaminyl) → ADP + H+ + Heptosyl-kdo2-lipidA (glucosediaminyl)  (cytosol)

23. Heptosyltransferase II (LPS core synthesis) (glucosediaminyl) (HEPT2N)
   ADP-L-glycero-D-manno-heptose + Heptosyl-kdo2-lipidA (glucosediaminyl) → ADP + H+ + Heptosyl-heptosyl-kdo2-lipidA (glucosediaminyl)  (cytosol)

24. Glucosyltransferase (LPS core synthesis) (glucosediamine) (glucosyl-(1->4Hep1)-heptosyl-(1->3)-heptosyl-(1->5)-kdo2-lipidA) (GLCTR4N)
   UDPglucose + Heptosyl-heptosyl-kdo2-lipidA (glucosediaminyl) → H+ + UDP + Glucosyl-heptosyl-heptosyl-kdo2-lipidA (glucosediamine)  (cytosol)

25. Heptosyltransferase (LPS core synthesis) (glucosediamine) (heptosyl-(1->3Hep2)-glucosyl-(1->4Hep1)-heptosyl-(1->3)-heptosyl-(1->5)-kdo2-lipidA) (HEPT5N)
   ADP-L-glycero-D-manno-heptose + Glucosyl-heptosyl-heptosyl-kdo2-lipidA (glucosediamine) → ADP + H+ + Heptosyl-glucosyl-heptosyl-heptosyl-kdo2-lipidA (glucosediamine)  (cytosol)

26. Geobacter metallireucens modelified lipid A transport via ABC system (periplasm) (GM2LIPAabcpp)
   ATP [cytosol] + H2O [cytosol] + Heptosyl-glucosyl-heptosyl-heptosyl-kdo2-lipidA (glucosediamine) [cytosol] → ADP [cytosol] + H+ [cytosol] + Phosphate [cytosol] + Heptosyl-glucosyl-heptosyl-heptosyl-kdo2-lipidA (glucosediamine) [periplasm]
   Genes: WP_051910904.1

27. 4-amino-4-deoxy-L-arabinotransferase (LPS lipid A modification, periplasmic face of membrane)) (LA4NTGM2pp)
   Undecaprenyl phosphate-4-amino-4-deoxy-L-arabinose + Heptosyl-glucosyl-heptosyl-heptosyl-kdo2-lipidA (glucosediamine) → Undecaprenyl phosphate + 4-Amino-4-deoxy-L-arabinose modified core oligosaccharide lipid A (G. metallireducens, variant 2)  (periplasm)

28. G. metallireducens core lipid A transport via ABC system (periplasm to extracellular) (GM2LIPAabctex)
   ATP [cytosol] + H2O [cytosol] + 4-Amino-4-deoxy-L-arabinose modified core oligosaccharide lipid A (G. metallireducens, variant 2) [periplasm] → ADP [cytosol] + H+ [cytosol] + Phosphate [cytosol] + 4-Amino-4-deoxy-L-arabinose modified core oligosaccharide lipid A (G. metallireducens, variant 2) [extracellular space]

29. Undecaprenyl phosphate transport (cytoplasm to periplasm) (UDCPPtppi)
   Undecaprenyl phosphate [periplasm] → Undecaprenyl phosphate [cytosol]

30. Galactosyltransferase LPS O antigen biosynthesis (OGLT)
   Undecaprenyl phosphate + UDPgalactose → UMP + Undecaprenyl-diphosphate-galactose  (cytosol)

31. Rhamnosyl transferase LPS O antigen biosynthesis (ORLT)
   DTDP-L-rhamnose + Undecaprenyl-diphosphate-galactose → DTDP + H+ + Undecaprenyl-diphosphate-galactose-rhamnose  (cytosol)

32. Mannosyl transferase LPS O antigen biosynthesis (OMLT)
   GDP-D-mannose + Undecaprenyl-diphosphate-galactose-rhamnose → GDP + H+ + Undecaprenyl-diphosphate-galactose-rhamnose-mannose  (cytosol)

33. Abequosyl transferase LPS O antigen biosynthesis (OALT)
   Undecaprenyl-diphosphate-galactose-rhamnose-mannose + CDP-abequose → CDP + H+ + Undecaprenyl diphosphate galactose-rhamnose-mannose-abequose  (cytosol)

34. Sedoheptulose 7-phosphate isomerase (S7PI), EC 5.3.1.28
   Sedoheptulose 7-phosphate → D-Glycero-D-manno-heptose 7-phosphate  (cytosol)

35. D-glycero-D-manno-heptose 7-phosphate kinase (GMHEPK)
   ATP + D-Glycero-D-manno-heptose 7-phosphate → ADP + D-Glycero-D-manno-heptose 1,7-bisphosphate + H+  (cytosol)

36. D-glycero-D-manno-heptose 1,7-bisphosphate phosphatase (GMHEPPA)
   D-Glycero-D-manno-heptose 1,7-bisphosphate + H2O → D-Glycero-D-manno-heptose 1-phosphate + Phosphate  (cytosol)
   Genes: WP_051911008.1

37. D-glycero-D-manno-hepose 1-phosphate adenyltransferase (GMHEPAT), EC 2.7.7.70
   ATP + D-Glycero-D-manno-heptose 1-phosphate + H+ → ADP-D-glycero-D-manno-heptose + Diphosphate  (cytosol)

38. ADP-D-glycero-D-manno-heptose epimerase (AGMHE), EC 5.1.3.20
   ADP-D-glycero-D-manno-heptose → ADP-L-glycero-D-manno-heptose  (cytosol)

39. UDP-N-acetylglucosamine 3-dehydrogenase, NAD-dependent (UACGAMDH)
   NAD+ + UDP-N-acetyl-D-glucosamine ⇌ H+ + NADH + UDP-2-acetamido-2-deoxy-alpha-D-ribo-hexopyranos-3-ulose  (cytosol)

40. UDP-2-acetamido-2-deoxy-alpha-D-ribo-hexopyranos-3-ulose 3-aminotransferase (UACGAMOAT)
   L-Glutamate + UDP-2-acetamido-2-deoxy-alpha-D-ribo-hexopyranos-3-ulose ⇌ 2-Oxoglutarate + UDP-2-N-acetylglucose-2,3-diamine  (cytosol)
   Genes: WP_051911473.1

41. UDP-4''-ketopentose:UDP-4-amino-4-deoxy-L-arabinose aminotransferase (UDPKAAT), EC 2.6.1.87
   L-Glutamate + UDP-4-keto-pyranose ⇌ 2-Oxoglutarate + Uridine 5''-diphospho-{beta}-4-deoxy-4-amino-L-arabinose  (cytosol)
   Genes: WP_051911165.1

42. UDP-glucuronate C-4'' decarboxylase (UDPGDC), EC 1.1.1.305
   NAD+ + UDP-D-glucuronate → CO2 + NADH + UDP-4-keto-pyranose  (cytosol)

43. Transport (cytoplasm to periplasm) (ULA4Ntppi)
   Undecaprenyl phosphate-4-amino-4-deoxy-L-arabinose [cytosol] → Undecaprenyl phosphate-4-amino-4-deoxy-L-arabinose [periplasm]